FMN biosynthesis in Gibbsiella quercinecans

Class: Cofactor biosynthesis. Proteins placed by automatic annotation (unreviewed entries).

Sub-pathway: FMN from riboflavin (ATP route)
Step 1 of 1: riboflavin kinase (EC 2.7.1.26); FAD synthase (EC 2.7.7.2). Genes: AWC35_08780 (A0A250AZM3)
  riboflavin + ATP = FMN + ADP + H(+) [RHEA:14357]
  FMN + ATP + H(+) = FAD + diphosphate [RHEA:17237]
